A KEGG organism pathway
Organism: Promicromonospora sp. Populi (Prokaryotes > Bacteria > Actinomycetota > Promicromonospora)
Derived from the reference map by orthology, which does not show that the pathway is active here.
Only part of this genome's gene assignments is listed here.

## Reactions
UDP-N-acetylmuramate => UDP-N-acetylmuramoyl-L-alanine. ATP + UDP-N-acetylmuramate + L-Alanine <=> ADP + Orthophosphate + UDP-N-acetylmuramoyl-L-alanine (R03193, EC 6.3.2.8). Catalysed by UDP-N-acetylmuramate--alanine ligase: murC (AB1046_01580).
UDP-N-acetylmuramoyl-L-alanine => UDP-N-acetylmuramoyl-L-alanyl-D-glutamate. ATP + UDP-N-acetylmuramoyl-L-alanine + D-Glutamate <=> ADP + Orthophosphate + UDP-N-acetylmuramoyl-L-alanyl-D-glutamate (R02783, EC 6.3.2.9). Catalysed by UDP-N-acetylmuramoylalanine--D-glutamate ligase: murD (AB1046_01565).
UDP-N-acetylmuramoyl-L-alanyl-gamma-D-glutamyl-L-lysine + D-Alanyl-D-alanine => UDPMurNAc(oyl-L-Ala-D-gamma-Glu-L-Lys-D-Ala-D-Ala). ATP + UDP-N-acetylmuramoyl-L-alanyl-gamma-D-glutamyl-L-lysine + D-Alanyl-D-alanine <=> ADP + Orthophosphate + UDPMurNAc(oyl-L-Ala-D-gamma-Glu-L-Lys-D-Ala-D-Ala) (R04573, EC 6.3.2.10). Catalysed by UDP-N-acetylmuramoyl-tripeptide--D-alanyl-D-alanine ligase: murF (AB1046_01555).
UDPMurNAc(oyl-L-Ala-D-gamma-Glu-L-Lys-D-Ala-D-Ala) + di-trans,poly-cis-Undecaprenyl phosphate => MurAc(oyl-L-Ala-D-gamma-Glu-L-Lys-D-Ala-D-Ala)-diphospho-undecaprenol. UDPMurNAc(oyl-L-Ala-D-gamma-Glu-L-Lys-D-Ala-D-Ala) + di-trans,poly-cis-Undecaprenyl phosphate <=> UMP + MurAc(oyl-L-Ala-D-gamma-Glu-L-Lys-D-Ala-D-Ala)-diphospho-undecaprenol (R05629, EC 2.7.8.13). Catalysed by phospho-N-acetylmuramoyl-pentapeptide-transferase: mraY (AB1046_01560).
UDP-N-acetylmuramoyl-L-alanyl-gamma-D-glutamyl-meso-2,6-diaminopimelate + D-Alanyl-D-alanine => UDP-N-acetylmuramoyl-L-alanyl-D-glutamyl-6-carboxy-L-lysyl-D-alanyl-D-alanine. ATP + UDP-N-acetylmuramoyl-L-alanyl-gamma-D-glutamyl-meso-2,6-diaminopimelate + D-Alanyl-D-alanine <=> ADP + Orthophosphate + UDP-N-acetylmuramoyl-L-alanyl-D-glutamyl-6-carboxy-L-lysyl-D-alanyl-D-alanine (R04617, EC 6.3.2.10). Catalysed by UDP-N-acetylmuramoyl-tripeptide--D-alanyl-D-alanine ligase: murF.
UDP-N-acetylmuramoyl-L-alanyl-D-glutamyl-6-carboxy-L-lysyl-D-alanyl-D-alanine + di-trans,poly-cis-Undecaprenyl phosphate => Undecaprenyl-diphospho-N-acetylmuramoyl-L-alanyl-D-glutamyl-meso-2,6-diaminopimeloyl-D-alanyl-D-alanine. UDP-N-acetylmuramoyl-L-alanyl-D-glutamyl-6-carboxy-L-lysyl-D-alanyl-D-alanine + di-trans,poly-cis-Undecaprenyl phosphate <=> UMP + Undecaprenyl-diphospho-N-acetylmuramoyl-L-alanyl-D-glutamyl-meso-2,6-diaminopimeloyl-D-alanyl-D-alanine (R05630, EC 2.7.8.13). Catalysed by phospho-N-acetylmuramoyl-pentapeptide-transferase: mraY.

## Other genes on the map
ftsW (AB1046_01570): putative lipid II flippase FtsW [K03588; EC 2.4.99.28]

The pathway described above: Peptidoglycan biosynthesis - Promicromonospora sp. Populi
KEGG pathway prou00550
Class: Metabolism > Glycan biosynthesis and metabolism
